Tricarboxylic acid cycle in Actinopolyspora biskrensis

Class: Carbohydrate metabolism. Proteins placed by automatic annotation (unreviewed entries).

Sub-pathway: isocitrate from oxaloacetate
Step 1 of 2: citrate synthase (unknown stereospecificity) (EC 2.3.3.16); citrate (Si)-synthase (EC 2.3.3.1). Genes: FHR84_002509 (A0A852Z1M1)
  oxaloacetate + acetyl-CoA + H2O = citrate + CoA + H(+) [RHEA:16845]
Step 2 of 2: aconitate hydratase (EC 4.2.1.3). Genes: FHR84_001656 (A0A852YSZ5)
  citrate = D-threo-isocitrate [RHEA:10336]

Sub-pathway: succinyl-CoA from 2-oxoglutarate (dehydrogenase route)
Step 1 of 1: dihydrolipoyllysine-residue succinyltransferase (EC 2.3.1.61); oxoglutarate dehydrogenase (succinyl-transferring) (EC 1.2.4.2). Genes: FHR84_002792 (A0A852YWF0)
  N(6)-[(R)-dihydrolipoyl]-L-lysyl-[protein] + succinyl-CoA = N(6)-[(R)-S(8)-succinyldihydrolipoyl]-L-lysyl-[protein] + CoA [RHEA:15213]
  N(6)-[(R)-lipoyl]-L-lysyl-[protein] + 2-oxoglutarate + H(+) = N(6)-[(R)-S(8)-succinyldihydrolipoyl]-L-lysyl-[protein] + CO2 [RHEA:12188]

Sub-pathway: succinate from succinyl-CoA (ligase route)
Step 1 of 1: succinate--CoA ligase (ADP-forming) (EC 6.2.1.5); succinate--CoA ligase (GDP-forming) (EC 6.2.1.4). Genes: sucC (FHR84_001786, A0A852YUW8), sucD (FHR84_001785, A0A852YWQ9)
  succinate + ATP + CoA = succinyl-CoA + ADP + phosphate [RHEA:17661]
  GTP + succinate + CoA = succinyl-CoA + GDP + phosphate [RHEA:22120]

Sub-pathway: fumarate from succinate (eukaryal route)
Step 1 of 1: succinate dehydrogenase (EC 1.3.5.1). Genes: FHR84_001737 (A0A852YXF7)
  a quinone + succinate = fumarate + a quinol [RHEA:40523]

Sub-pathway: (S)-malate from fumarate
Step 1 of 1: fumarate hydratase (EC 4.2.1.2). Genes: fumC (FHR84_003538, A0A852Z349)
  (S)-malate = fumarate + H2O [RHEA:12460]

Not placed at a step:
Other members. Genes: FHR84_002502 (A0A852YYD4)
